Organism: Cajanus cajan. Proteins placed by automatic annotation (unreviewed entries).

Member: chlorophyllase (EC 3.1.1.14). Genes: KK1_006180 (A0A151U2M0)
  a chlorophyll + H2O = a chlorophyllide + phytol + H(+) [RHEA:19605]

Pathway: chlorophyll degradation (porphyrin-containing compound metabolism) in Cajanus cajan.
